A KEGG organism pathway
Organism: Cobetia amphilecti (Prokaryotes > Bacteria > other Gammaproteobacteria > Cobetia)
Genes are placed on KEGG's reference pathway by orthology. The organism may not use every step.

Reactions:
(3S,6R)-6-Isopropenyl-3-methyl-2-oxo-oxepanone => (5R)-6-Hydroxy-5-isopropenyl-2-methylhexanoate. (3S,6R)-6-Isopropenyl-3-methyl-2-oxo-oxepanone + H2O <=> (5R)-6-Hydroxy-5-isopropenyl-2-methylhexanoate (R06391, EC 3.1.1.83). Catalysed by epsilon-lactone hydrolase: LCW13_12010.
(4R,7R)-4-Isopropenyl-7-methyl-2-oxo-oxepanone => (3R)-6-Hydroxy-3-isopropenyl-heptanoate. (4R,7R)-4-Isopropenyl-7-methyl-2-oxo-oxepanone + H2O <=> (3R)-6-Hydroxy-3-isopropenyl-heptanoate (R06390, EC 3.1.1.83). Catalysed by epsilon-lactone hydrolase: LCW13_12010.
Perillyl aldehyde => Perillic acid. Perillyl aldehyde + H2O + NAD+ <=> Perillic acid + NADH + H+ (R06366, EC 1.2.1.3). Catalysed by aldehyde dehydrogenase (NAD+): LCW13_07050, LCW13_10295.
(3S,6S)-6-Isopropenyl-3-methyl-2-oxo-oxepanone => (5S)-6-Hydroxy-5-isopropenyl-2-methylhexanoate. (3S,6S)-6-Isopropenyl-3-methyl-2-oxo-oxepanone + H2O <=> (5S)-6-Hydroxy-5-isopropenyl-2-methylhexanoate (R06393, EC 3.1.1.83). Catalysed by epsilon-lactone hydrolase: LCW13_12010.
(4S,7R)-4-Isopropenyl-7-methyl-2-oxo-oxepanone => (3S)-6-Hydroxy-3-isopropenyl-heptanoate. (4S,7R)-4-Isopropenyl-7-methyl-2-oxo-oxepanone + H2O <=> (3S)-6-Hydroxy-3-isopropenyl-heptanoate (R06392, EC 3.1.1.83). Catalysed by epsilon-lactone hydrolase: LCW13_12010.

This pathway is Limonene and pinene degradation - Cobetia amphilecti.
KEGG pathway camh00903
Class: Metabolism > Metabolism of terpenoids and polyketides
